Organism: Hordeum vulgare
Source: MapMan bin assignment (PLAZA 5.0)

Genes assigned to this bin (36):
Horvu_MOREX_1H01G361300 Horvu_MOREX_1H01G445200 Horvu_MOREX_2H01G097100 Horvu_MOREX_2H01G115000 Horvu_MOREX_2H01G152600 Horvu_MOREX_2H01G194400 Horvu_MOREX_2H01G364800 Horvu_MOREX_2H01G482900 Horvu_MOREX_2H01G600100 Horvu_MOREX_2H01G631300 Horvu_MOREX_2H01G706300 Horvu_MOREX_3H01G050100 Horvu_MOREX_3H01G192600 Horvu_MOREX_3H01G314500 Horvu_MOREX_3H01G493200 Horvu_MOREX_3H01G555300 Horvu_MOREX_4H01G047000 Horvu_MOREX_4H01G080000 Horvu_MOREX_4H01G164200 Horvu_MOREX_4H01G193800 Horvu_MOREX_4H01G272000 Horvu_MOREX_4H01G280500 Horvu_MOREX_4H01G301900 Horvu_MOREX_4H01G377600 Horvu_MOREX_5H01G034300
Horvu_MOREX_5H01G275200 Horvu_MOREX_5H01G346000 Horvu_MOREX_6H01G206600 Horvu_MOREX_6H01G371800 Horvu_MOREX_7H01G184200 Horvu_MOREX_7H01G255800 Horvu_MOREX_7H01G257800 Horvu_MOREX_7H01G302500 Horvu_MOREX_7H01G510400 Horvu_MOREX_7H01G655600 Horvu_MOREX_7H01G702500

MapMan bin: Protein modification > phosphorylation > TKL protein kinase superfamily > protein kinase (LRR-III)
Identifier: 18.4.1.3
Parent bin: Protein modification > phosphorylation > TKL protein kinase superfamily
